MapMan bin: Amino acid metabolism > degradation > threonine > threonine aldolase
Species: Cardamine hirsuta
Database: MapMan bin assignment (PLAZA 5.0)
Identifier: 4.2.5.1
Parent bin: Amino acid metabolism > degradation > threonine

Genes assigned to this bin (1):
- CARHR008540
